Aromatic Compounds Degradation, B Ketoadipate pathway in Corynebacterium fournierii Marseille P2948
Subsystem of EMBL GEMs Corynebacterium fournierii Marseille P2948, a genome-scale metabolic model of Corynebacterium fournierii Marseille P2948. It holds 5 reactions and 2 genes.
The model file names no subsystems; reactions are grouped by the subsystem or pathway that their identifiers have in BiGG, VMH, KEGG or MetaCyc, so a group may be only a fragment of its pathway.

reaction | equation | compartment | EC | gene rule | PMID
Dehydroshikimate dehydratase | 3-Dehydroshikimate => H2O + 3,4-Dihydroxybenzoate | cytosol | 4.2.1.118 | - | -
Protocatechuate 3 4 dioxygenase | O2 + 3,4-Dihydroxybenzoate => 2 H+ + Cis,cis-Butadiene-1,2,4-tricarboxylate | cytosol | 1.13.11.3 | - | -
MUCCY kt | H+ + Cis,cis-Butadiene-1,2,4-tricarboxylate => 4-Carboxymuconolactone | cytosol | 5.5.1.2 | - | -
3-oxoadipate enol-lactone hydrolase | H2O + 5-Oxo-4,5-dihydrofuran-2-acetate => H+ + 3-Oxoadipate | cytosol | 3.1.1.24 | WP_085956717.1 or WP_085957583.1 | -
3-oxoadipate CoA-transferase | Succinyl-CoA + 3-Oxoadipate => 3-Oxoadipyl-CoA + Succinate | cytosol | 2.8.3.6 | - | -

Genes: WP_085956717.1, WP_085957583.1